Organism: Mus musculus (translated from human by orthology)

Regulation collected from pathway and interaction resources:
Ar (Androgen receptor) regulates transcription of [this gene product] [HTRIdb; PMID 20610535]
Gata2 (Endothelial transcription factor GATA-2) induces transcription of [this gene product] [DoRothEA-A, ENCODE-distal, ORegAnno, PAZAR, DoRothEA confidence A; PMID 22951020]
Tp73 (Tumor protein p73) regulates transcription of [this gene product] [HTRIdb; PMID 21245298]
Binding partners, no direction known: Dvl3 [HPRD, HuRI, IntAct; PMID 16189514, 32296183]; Psme3 [HuRI, IntAct; PMID 25416956, 32296183]

Target: Tnfaip8l1
Identifier: Q8K288
Protein name: Tumor necrosis factor alpha-induced protein 8-like protein 1